# Gorai.008G270600 targets

Organism: Gossypium raimondii
Source: PlantRegMap
Method: promoter scan with the factor's binding motif, no further support

Genes with the motif in their promoter (494):
Gorai.003G135700, Gorai.006G172900, Gorai.004G171300, Gorai.009G239600, Gorai.012G146500, Gorai.011G206300, Gorai.006G148300, Gorai.009G103100, Gorai.005G226600, Gorai.001G112900, Gorai.006G105000, Gorai.007G035600, Gorai.013G017000, Gorai.011G059900, Gorai.002G236800, Gorai.001G138200, Gorai.006G113000, Gorai.011G214200, Gorai.009G108300, Gorai.005G242300, Gorai.N011700, Gorai.009G447600, Gorai.008G109100, Gorai.013G034000, Gorai.003G115300,
Gorai.001G030000, Gorai.003G117200, Gorai.013G160400, Gorai.001G030900, Gorai.003G135800, Gorai.004G236800, Gorai.005G099500, Gorai.009G078700, Gorai.007G284500, Gorai.008G124800, Gorai.007G302900, Gorai.002G082400, Gorai.009G316600, Gorai.009G065000, Gorai.009G184300, Gorai.001G239800, Gorai.001G059000, Gorai.005G191600, Gorai.007G321000, Gorai.009G252600, Gorai.002G107700, Gorai.013G120300, Gorai.009G080500, Gorai.001G210200, Gorai.010G084300,
Gorai.012G070600, Gorai.010G011500, Gorai.003G001500, Gorai.005G040900, Gorai.008G169200, Gorai.009G439600, Gorai.007G052900, Gorai.008G021100, Gorai.003G058000, Gorai.005G169700, Gorai.008G275000, Gorai.001G260000, Gorai.009G297900, Gorai.010G219800, Gorai.007G061300, Gorai.009G431200, Gorai.001G185300, Gorai.002G245600, Gorai.009G134500, Gorai.004G240200, Gorai.003G095600, Gorai.004G045300, Gorai.008G145200, Gorai.009G068100, Gorai.007G296800,
Gorai.001G162500, Gorai.003G021700, Gorai.011G252400, Gorai.004G265900, Gorai.002G258300, Gorai.003G154600, Gorai.011G291700, Gorai.012G116400, Gorai.011G287200, Gorai.006G148000, Gorai.009G074500, Gorai.008G108800, Gorai.007G192400, Gorai.007G373200, Gorai.009G311600, Gorai.004G202200, Gorai.005G123600, Gorai.002G137000, Gorai.007G003900, Gorai.005G050600, Gorai.002G014200, Gorai.003G176700, Gorai.004G247500, Gorai.013G010500, Gorai.009G033000,
Gorai.007G103400, Gorai.009G033600, Gorai.005G244700, Gorai.008G036600, Gorai.003G102700, Gorai.009G265600, Gorai.011G271600, Gorai.011G057300, Gorai.004G205400, Gorai.010G001000, Gorai.008G270600, Gorai.009G201600, Gorai.006G140800, Gorai.002G161800, Gorai.008G145400, Gorai.004G053400, Gorai.011G031900, Gorai.009G448100, Gorai.002G078300, Gorai.006G238500, Gorai.011G016900, Gorai.011G240700, Gorai.012G096400, Gorai.001G072200, Gorai.013G143000,
Gorai.010G171900, Gorai.011G275100, Gorai.013G062700, Gorai.003G092100, Gorai.003G136300, Gorai.009G387200, Gorai.010G002600, Gorai.001G072100, Gorai.009G171500, Gorai.009G099400, Gorai.005G023800, Gorai.007G101800, Gorai.010G163700, Gorai.006G224600, Gorai.010G074400, Gorai.002G044600, Gorai.009G215200, Gorai.013G184600, Gorai.011G059100, Gorai.005G070600, Gorai.002G164600, Gorai.004G278300, Gorai.006G068900, Gorai.007G088500, Gorai.008G227700,
Gorai.012G057100, Gorai.009G057200, Gorai.008G151800, Gorai.003G132200, Gorai.006G143900, Gorai.005G117700, Gorai.001G233600, Gorai.009G340400, Gorai.004G228800, Gorai.006G165500, Gorai.008G186300, Gorai.013G139400, Gorai.009G193700, Gorai.013G202900, Gorai.013G090400, Gorai.004G187200, Gorai.007G133300, Gorai.011G287500, Gorai.002G107600, Gorai.007G126600, Gorai.008G257200, Gorai.002G044900, Gorai.003G050000, Gorai.008G094400, Gorai.009G161000,
Gorai.008G232600, Gorai.001G271000, Gorai.005G249700, Gorai.011G030100, Gorai.013G022700, Gorai.007G248700, Gorai.001G154100, Gorai.002G058200, Gorai.009G033800, Gorai.007G161000, Gorai.001G214900, Gorai.007G036400, Gorai.008G278100, Gorai.002G127600, Gorai.006G108800, Gorai.012G182100, Gorai.008G014000, Gorai.002G241700, Gorai.003G000300, Gorai.012G163700, Gorai.009G436000, Gorai.002G146100, Gorai.004G103200, Gorai.004G159600, Gorai.001G014600,
Gorai.004G177700, Gorai.009G226100, Gorai.013G141700, Gorai.004G209100, Gorai.005G027400, Gorai.009G439000, Gorai.005G134500, Gorai.008G010000, Gorai.008G054600, Gorai.003G085500, Gorai.002G005000, Gorai.008G167900, Gorai.004G170800, Gorai.010G050300, Gorai.007G243600, Gorai.007G269800, Gorai.006G126400, Gorai.012G033400, Gorai.007G023000, Gorai.010G197500, Gorai.005G036600, Gorai.001G106600, Gorai.007G207900, Gorai.008G106700, Gorai.002G091200,
Gorai.011G273900, Gorai.007G127600, Gorai.009G444900, Gorai.007G076700, Gorai.005G036800, Gorai.005G048600, Gorai.002G079700, Gorai.009G047400, Gorai.002G170400, Gorai.009G059600, Gorai.006G023100, Gorai.011G051500, Gorai.006G182000, Gorai.013G010600, Gorai.009G261000, Gorai.006G143100, Gorai.008G056600, Gorai.003G052600, Gorai.012G126800, Gorai.009G059900, Gorai.013G176900, Gorai.013G079200, Gorai.009G035400, Gorai.001G119600, Gorai.008G036300,
Gorai.006G027900, Gorai.011G256400, Gorai.011G125600, Gorai.002G178300, Gorai.011G015600, Gorai.008G100400, Gorai.005G250500, Gorai.006G272800, Gorai.009G084900, Gorai.005G160100, Gorai.012G168400, Gorai.002G054800, Gorai.010G146400, Gorai.006G172600, Gorai.005G159300, Gorai.006G223000, Gorai.002G047800, Gorai.004G160100, Gorai.N006600, Gorai.002G196900, Gorai.012G163500, Gorai.004G196200, Gorai.003G016300, Gorai.011G125500, Gorai.001G000900,
Gorai.009G258000, Gorai.009G136400, Gorai.011G278500, Gorai.009G054000, Gorai.011G003400, Gorai.007G230200, Gorai.002G124900, Gorai.009G419500, Gorai.005G176800, Gorai.010G176100, Gorai.013G105100, Gorai.007G194400, Gorai.007G092300, Gorai.011G280800, Gorai.012G166200, Gorai.007G162000, Gorai.012G131700, Gorai.009G131700, Gorai.001G116300, Gorai.013G183100, Gorai.007G232600, Gorai.013G211100, Gorai.003G148700, Gorai.009G164900, Gorai.002G097700,
Gorai.005G105800, Gorai.003G175300, Gorai.003G063700, Gorai.001G202700, Gorai.008G016300, Gorai.008G241200, Gorai.012G006700, Gorai.001G028700, Gorai.010G221900, Gorai.006G220600, Gorai.001G039500, Gorai.004G150400, Gorai.005G036100, Gorai.013G183000, Gorai.010G202200, Gorai.009G447100, Gorai.008G176300, Gorai.006G157600, Gorai.002G110900, Gorai.002G172600, Gorai.002G201500, Gorai.011G211400, Gorai.008G269400, Gorai.009G107100, Gorai.012G029200,
Gorai.010G159600, Gorai.004G113100, Gorai.009G440000, Gorai.009G348400, Gorai.013G213100, Gorai.012G109800, Gorai.007G203900, Gorai.004G013600, Gorai.003G084600, Gorai.009G048200, Gorai.001G029600, Gorai.010G249400, Gorai.004G118600, Gorai.009G156600, Gorai.009G439400, Gorai.013G099100, Gorai.009G429400, Gorai.011G227300, Gorai.010G057000, Gorai.007G090400, Gorai.005G137100, Gorai.001G037100, Gorai.007G302100, Gorai.005G125200, Gorai.008G149200,
Gorai.005G135400, Gorai.011G012500, Gorai.008G191900, Gorai.006G225500, Gorai.002G150800, Gorai.012G008100, Gorai.005G262500, Gorai.004G254200, Gorai.005G099600, Gorai.009G308100, Gorai.008G153600, Gorai.001G155000, Gorai.009G124500, Gorai.009G059800, Gorai.012G124600, Gorai.008G266600, Gorai.001G155700, Gorai.012G172200, Gorai.002G048900, Gorai.007G264900, Gorai.009G254600, Gorai.012G163100, Gorai.012G060600, Gorai.002G119800, Gorai.004G067300,
Gorai.010G077900, Gorai.009G227500, Gorai.009G210800, Gorai.009G074700, Gorai.007G128200, Gorai.009G108500, Gorai.004G196500, Gorai.009G075700, Gorai.006G047500, Gorai.007G273700, Gorai.007G006200, Gorai.010G216700, Gorai.003G170700, Gorai.007G183600, Gorai.003G161900, Gorai.001G227500, Gorai.009G001100, Gorai.009G193100, Gorai.007G117200, Gorai.011G071300, Gorai.003G140800, Gorai.004G119300, Gorai.010G162700, Gorai.008G072200, Gorai.013G135600,
Gorai.004G212700, Gorai.002G012100, Gorai.006G249100, Gorai.002G165800, Gorai.010G186300, Gorai.007G115900, Gorai.002G123700, Gorai.011G228100, Gorai.011G227900, Gorai.002G150300, Gorai.006G105700, Gorai.013G103100, Gorai.007G270700, Gorai.011G157800, Gorai.007G039900, Gorai.008G092600, Gorai.003G005600, Gorai.006G013900, Gorai.009G219300, Gorai.010G065500, Gorai.006G072100, Gorai.009G261800, Gorai.007G099900, Gorai.013G259800, Gorai.008G051200,
Gorai.008G143800, Gorai.012G155800, Gorai.005G262600, Gorai.009G062700, Gorai.011G210100, Gorai.011G064900, Gorai.004G154700, Gorai.005G037300, Gorai.005G075000, Gorai.003G139100, Gorai.008G203300, Gorai.008G129700, Gorai.010G171100, Gorai.011G258000, Gorai.012G132200, Gorai.008G084500, Gorai.001G274900, Gorai.001G010000, Gorai.001G235700, Gorai.013G050600, Gorai.007G077500, Gorai.007G269500, Gorai.004G079200, Gorai.005G241700, Gorai.009G002300,
Gorai.003G080300, Gorai.003G161700, Gorai.001G127500, Gorai.005G051200, Gorai.012G185200, Gorai.008G029100, Gorai.009G160200, Gorai.009G119200, Gorai.002G205500, Gorai.012G067600, Gorai.012G137400, Gorai.006G257300, Gorai.002G144700, Gorai.002G103700, Gorai.010G205500, Gorai.009G138900, Gorai.013G185500, Gorai.012G067500, Gorai.009G214800, Gorai.006G088500, Gorai.007G270100, Gorai.011G201300, Gorai.003G122700, Gorai.012G079000, Gorai.011G125100,
Gorai.012G094600, Gorai.007G370100, Gorai.003G053000, Gorai.012G066500, Gorai.005G118800, Gorai.012G123600, Gorai.008G260800, Gorai.007G208200, Gorai.001G178200, Gorai.003G185400, Gorai.013G048000, Gorai.002G228200, Gorai.007G352100, Gorai.006G050800, Gorai.013G097400, Gorai.010G066300, Gorai.010G035500, Gorai.004G009600, Gorai.007G331000
